A KEGG organism pathway
Organism: Terrisporobacter glycolicus (Prokaryotes > Bacteria > Clostridia > Terrisporobacter)
Genes are placed on KEGG's reference pathway by orthology. The organism may not use every step.
Only part of this genome's gene assignments is listed here.

Reactions
* di-trans,poly-cis-Undecaprenyl diphosphate => di-trans,poly-cis-Undecaprenyl phosphate. di-trans,poly-cis-Undecaprenyl diphosphate + H2O <=> di-trans,poly-cis-Undecaprenyl phosphate + Orthophosphate (R05627, EC 3.6.1.27). Catalysed by undecaprenyl-diphosphatase: L0P85_02645.
* D-Alanine + (DAG)1 (Glc)2 (GlcNAc)1 (Gro)2 (*)1 (P)2 => (Ala)1 (DAG)1 (Glc)2 (GlcNAc)1 (Gro)2 (*)1 (P)2. ATP + D-Alanine + G13185 <=> AMP + Diphosphate + G13186 (R12812, EC 6.1.1.13). Catalysed by D-alanine--poly(phosphoribitol) ligase subunit 1: dltA (L0P85_09355); D-alanine transfer protein: dltD (L0P85_09350); D-alanine--poly(phosphoribitol) ligase subunit 2: dltC (L0P85_09365).
* D-Alanine + (DAG)1 (Gal)2 (Glc)1 (Gro)2 (*)1 (P)2 => (Ala)1 (DAG)1 (Gal)2 (Glc)1 (Gro)2 (*)1 (P)2. ATP + D-Alanine + G13192 <=> AMP + Diphosphate + G13193 (R12904, EC 6.1.1.13). Catalysed by D-alanine--poly(phosphoribitol) ligase subunit 1: dltA; D-alanine transfer protein: dltD; D-alanine--poly(phosphoribitol) ligase subunit 2: dltC.
* CDP-glycerol + 4-O-[(2R)-1-Glycerophospho]-N-acetyl-beta-D-mannosaminyl-(1->4)-N-acetyl-alpha-D-glucosaminyl-diphospho-ditrans,octacis-undecaprenol => PolyGroP-WTA. n CDP-glycerol + 4-O-[(2R)-1-Glycerophospho]-N-acetyl-beta-D-mannosaminyl-(1->4)-N-acetyl-alpha-D-glucosaminyl-diphospho-ditrans,octacis-undecaprenol <=> n CMP + PolyGroP-WTA (R12861, EC 2.7.8.12). Catalysed by CDP-glycerol glycerophosphotransferase: L0P85_17170.
* D-Alanine + alpha-Glycosylated WTA => (Ala)1 (Glc)1 (GlcNAc)1 (Gro)2 (ManNAc)1 (*)1 (P)2 (PP-Und)1. ATP + D-Alanine + alpha-Glycosylated WTA <=> AMP + Diphosphate + G13180 (R12863, EC 6.1.1.13). Catalysed by D-alanine--poly(phosphoribitol) ligase subunit 1: dltA; D-alanine transfer protein: dltD; D-alanine--poly(phosphoribitol) ligase subunit 2: dltC.
* D-Alanine + beta-Glycosylated WTA => (Ala)1 (Glc)1 (GlcNAc)1 (Gro)1 (ManNAc)1 (Rib-ol)2 (*)1 (P)3 (PP-Und)1. ATP + D-Alanine + beta-Glycosylated WTA <=> AMP + Diphosphate + G13171 (R12867, EC 6.1.1.13). Catalysed by D-alanine--poly(phosphoribitol) ligase subunit 1: dltA; D-alanine transfer protein: dltD; D-alanine--poly(phosphoribitol) ligase subunit 2: dltC.
* D-Alanine + alpha-O-GlcNAcylated WTA => (Ala)1 (GlcNAc)2 (Gro)2 (ManNAc)1 (Rib-ol)1 (*)1 (P)3 (PP-Und)1. ATP + D-Alanine + alpha-O-GlcNAcylated WTA <=> AMP + Diphosphate + G13175 (R12871, EC 6.1.1.13). Catalysed by D-alanine--poly(phosphoribitol) ligase subunit 1: dltA; D-alanine transfer protein: dltD; D-alanine--poly(phosphoribitol) ligase subunit 2: dltC.
* D-Alanine + beta-O-GlcNAcylated WTA => (Ala)1 (GlcNAc)2 (Gro)2 (ManNAc)1 (Rib-ol)1 (*)1 (P)3 (PP-Und)1. ATP + D-Alanine + beta-O-GlcNAcylated WTA <=> AMP + Diphosphate + G13177 (R12873, EC 6.1.1.13). Catalysed by D-alanine--poly(phosphoribitol) ligase subunit 1: dltA; D-alanine transfer protein: dltD; D-alanine--poly(phosphoribitol) ligase subunit 2: dltC.
* D-Alanine + (GlcNAc)2 (Gro)2 (ManNAc)1 (Rib-ol)1 (*)1 (P)3 (PP-Und)1 => (Ala)1 (GlcNAc)2 (Gro)2 (ManNAc)1 (Rib-ol)1 (*)1 (P)3 (PP-Und)1. ATP + D-Alanine + G13178 <=> AMP + Diphosphate + G13179 (R12875, EC 6.1.1.13). Catalysed by D-alanine--poly(phosphoribitol) ligase subunit 1: dltA; D-alanine transfer protein: dltD; D-alanine--poly(phosphoribitol) ligase subunit 2: dltC.
* UDP-D-glucose + 1,2-Diacyl-sn-glycerol => beta-Glc-DAG. UDP-D-glucose + 1,2-Diacyl-sn-glycerol <=> UDP + beta-Glc-DAG (R12898, EC 2.4.1.315). Catalysed by processive 1,2-diacylglycerol beta-glucosyltransferase: L0P85_12340, L0P85_18555.
* UDP-D-glucose + beta-Glc-DAG => Glc2-DAG. UDP-D-glucose + beta-Glc-DAG <=> UDP + Glc2-DAG (R12899, EC 2.4.1.315). Catalysed by processive 1,2-diacylglycerol beta-glucosyltransferase: L0P85_12340, L0P85_18555.

The pathway described above: Teichoic acid biosynthesis - Terrisporobacter glycolicus
KEGG pathway tgc00552
Class: Metabolism > Glycan biosynthesis and metabolism

Teichoic acids (TAs) are a class of cell surface glycopolymers found in the cell wall of Gram-positive bacteria. They are anionic polymers consisting of glycerol phosphate (GroP) or ribitol phosphate (RboP) repeat units linked by phosphodiester bonds. There are two types of teichoic acids: wall teichoic acid (WTA), which is attached to peptidoglycan by a disaccharide linkage unit, and lipoteichoic acid (LTA), which is attached to the plasma membrane by the Glc-DAG anchor. The repat units of both WTA and LTA may further be modified by glycosyl residues and/or D-alanine esters, generating structural variations.
